MapMan bin: Protein homeostasis > ubiquitin-proteasome system > 26S proteasome > 19S regulatory particle > non-ATPase components > regulatory component RPN3
Species: Durio zibethinus
Database: MapMan bin assignment (PLAZA 5.0)
Identifier: 19.2.5.2.2.3
Parent bin: Protein homeostasis > ubiquitin-proteasome system > 26S proteasome > 19S regulatory particle > non-ATPase components

Genes assigned to this bin (3):
- Duzib093G1538
- Duzib116G0707
- Duzib132G0164
